Succinyl-CoA degradation in Gymnodraco acuticeps

Class: Ketone metabolism. Proteins placed by automatic annotation (unreviewed entries).

Sub-pathway: acetoacetyl-CoA from succinyl-CoA
Step 1 of 1: 3-oxoacid CoA-transferase (EC 2.8.3.5). Genes: oxct1a (A0A6P8WT14)
  a 3-oxo acid + succinyl-CoA = a 3-oxoacyl-CoA + succinate [RHEA:24564]
  acetoacetate + succinyl-CoA = acetoacetyl-CoA + succinate [RHEA:25480]
